Nitrogen metabolism - Onychostruthus taczanowskii (white-rumped snowfinch)
KEGG pathway otc00910
Organism: Onychostruthus taczanowskii (white-rumped snowfinch) (Eukaryotes > Animals > Birds > Passeriformes)
The steps and any description are KEGG's general ones. This genome's genes are matched to them by orthology.
Class: Metabolism > Energy metabolism

The biological process of the nitrogen cycle is a complex interplay among different microorganisms catalyzing different reactions, where nitrogen is found in various oxidation states ranging from +5 in nitrate to -3 in ammonia. The core nitrogen cycle involves four reduction pathways and two oxidation pathways. Nitrogen fixation is the process of reducing atmospheric molecular nitrogen to ammonia, a biologically useful reduced form incorporated into amino acids and other vital compounds. The ability of fixing atmospheric nitrogen by the nitrogenase enzyme complex is present in restricted prokaryotes (diazotrophs). The other reduction pathways are assimilatory nitrate reduction and dissimilatory nitrate reduction both for conversion to ammonia, and denitrification. Denitrification is a respiration in which nitrate or nitrite is reduced as a terminal electron acceptor under low oxygen or anoxic conditions, producing gaseous nitrogen compounds (N2, NO and N2O) to the atmosphere. The two oxidation pathways are nitrification and anaerobic ammonium oxidation (anammox). Nitrification is the oxidation of ammonia (NH3) with oxygen into nitrite followed by the oxidation of nitrite into nitrate. The first step is performed by ammonia-oxidizing microorganisms (e.g., Nitrosomonas and Nitrosococcus) and the second step by nitrite-oxidizing microorganisms (e.g., Nitrobacter). Anammox is a biochemical process of oxidizing ammonium (NH4+) into dinitrogen gas (N2) using nitrite as an electron acceptor. It occurs in the anammoxosome, a membrane bound compartment inside the cytoplasm, of anammox bacteria (e.g., Planctomycetes).

Reactions
  Ammonia => Carbamoyl phosphate. 2 ATP + Ammonia + CO2 + H2O <=> 2 ADP + Orthophosphate + Carbamoyl phosphate (R00149, EC 6.3.4.16). Catalysed by carbamoyl-phosphate synthase (ammonia): CPS1 (121339687).
  Ammonia => L-Glutamine. ATP + L-Glutamate + Ammonia <=> ADP + Orthophosphate + L-Glutamine (R00253, EC 6.3.1.2). Catalysed by glutamine synthetase: 121337125, GLUL (121344233).
  L-Glutamate <=> Ammonia. L-Glutamate + NAD+ + H2O <=> 2-Oxoglutarate + Ammonia + NADH + H+ (R00243, EC 1.4.1.3). Catalysed by glutamate dehydrogenase (NAD(P)+): GLUD1 (121336210).
  L-Glutamate <=> Ammonia. L-Glutamate + NADP+ + H2O <=> 2-Oxoglutarate + Ammonia + NADPH + H+ (R00248, EC 1.4.1.3). Catalysed by glutamate dehydrogenase (NAD(P)+): GLUD1.
  CO2 => HCO3-. HCO3- + H+ <=> CO2 + H2O (R10092, EC 4.2.1.1). Catalysed by carbonic anhydrase: CA5A (121333809), CA14 (121335690), CA7 (121337231), 121338927, CA3 (121340155), 121340199, 121340337, CA8 (121340346), 121343731, CA6 (121344140), CA12 (121348310); carbonic anhydrase 2: 121340283; carbonic anhydrase 4: CA4 (121347082).
